Glycine and Serine Metabolism in Rhodothermus profundi DSM 22212
Subsystem of EMBL GEMs Rhodothermus profundi DSM 22212, a genome-scale metabolic model of Rhodothermus profundi DSM 22212. It holds 9 reactions and 10 genes.
The model file names no subsystems; reactions are grouped by the subsystem or pathway that their identifiers have in BiGG, VMH, KEGG or MetaCyc, so a group may be only a fragment of its pathway.

- NADP+ + D-Serine <=> 2-Aminomalonate semialdehyde + H+ + NADPH in the cytosol. D-serine dehydrogenase, encoded by WP_072715422.1.
- NADP+ + L-Serine <=> 2-Aminomalonate semialdehyde + H+ + NADPH in the cytosol. L-serine dehydrogenase (EC 1.1.1.276), encoded by WP_072715422.1 or WP_072716199.1.
- L-Serine + 5,6,7,8-Tetrahydrofolate <=> Glycine + H2O + 5,10-Methylenetetrahydrofolate in the cytosol. Glycine hydroxymethyltransferase, reversible (EC 2.1.2.1), encoded by WP_072715442.1.
- Acetyl-CoA + Glycine <=> L-2-Amino-3-oxobutanoate + CoA in the cytosol. Glycine C-acetyltransferase (EC 2.3.1.37), encoded by WP_072714855.1.
- ATP + (R)-Glycerate => D-Glycerate 2-phosphate + ADP + H+ in the cytosol. Glycerate kinase (EC 2.7.1.31), encoded by WP_072715165.1.
- 3-Phospho-D-glycerate + NAD+ => 3-Phosphohydroxypyruvate + H+ + NADH in the cytosol. Phosphoglycerate dehydrogenase (EC 1.1.1.95), encoded by WP_072714202.1 or WP_072716248.1.
- 3-Phosphohydroxypyruvate + L-Glutamate => 2-Oxoglutarate + O-Phospho-L-serine in the cytosol. Phosphoserine transaminase (EC 2.6.1.52), encoded by WP_072714201.1.
- L-Serine => Ammonium + Pyruvate in the cytosol. L-serine deaminase (EC 4.3.1.19), encoded by WP_072715161.1.
- NAD+ + L-Threonine => L-2-Amino-3-oxobutanoate + H+ + NADH in the cytosol. L-threonine dehydrogenase (EC 1.1.1.103), encoded by WP_072714854.1.

Genes: WP_072715422.1, WP_072715442.1, WP_072714855.1, WP_072715165.1, WP_072716199.1, WP_072714202.1, WP_072716248.1, WP_072714201.1, WP_072715161.1, WP_072714854.1